Terpenoid backbone biosynthesis - Candidatus Legionella polyplacis
KEGG pathway les00900
Organism: Candidatus Legionella polyplacis (Prokaryotes > Bacteria > other Gammaproteobacteria > Legionella)
Projected from a reference pathway through KEGG orthologs, so not all of it need apply to this organism.
Class: Metabolism > Metabolism of terpenoids and polyketides

[C10-C20 isoprenoid biosynthesis, bacteria (module M00364, complete in this genome)]
(1) Dimethylallyl diphosphate + Isopentenyl diphosphate => Geranyl diphosphate. Dimethylallyl diphosphate + Isopentenyl diphosphate <=> Diphosphate + Geranyl diphosphate (R01658, EC 2.5.1.1). Catalysed by farnesyl diphosphate synthase: CCU22_00500.
(2) Geranyl diphosphate + Isopentenyl diphosphate => trans,trans-Farnesyl diphosphate. Geranyl diphosphate + Isopentenyl diphosphate <=> Diphosphate + trans,trans-Farnesyl diphosphate (R02003, EC 2.5.1.10). Catalysed by farnesyl diphosphate synthase: CCU22_00500.
(3) trans,trans-Farnesyl diphosphate + Isopentenyl diphosphate => Geranylgeranyl diphosphate. Reaction R02061. No gene is listed for this step.

[Further reactions]
- (R)-Mevalonate => (R)-5-Phosphomevalonate. ATP + (R)-Mevalonate <=> ADP + (R)-5-Phosphomevalonate (R02245, EC 2.7.1.36). Catalysed by mevalonate kinase: CCU22_01540.
- Isopentenyl diphosphate <=> Dimethylallyl diphosphate (R01123, EC 5.3.3.2). Catalysed by isopentenyl-diphosphate Delta-isomerase: CCU22_01140.
- (R)-5-Diphosphomevalonate => Isopentenyl diphosphate. ATP + (R)-5-Diphosphomevalonate <=> ADP + Orthophosphate + Isopentenyl diphosphate + CO2 (R01121, EC 4.1.1.33). Catalysed by diphosphomevalonate decarboxylase: CCU22_01535.
- trans,trans-Farnesyl diphosphate => di-trans,poly-cis-Undecaprenyl diphosphate. trans,trans-Farnesyl diphosphate + 8 Isopentenyl diphosphate <=> di-trans,poly-cis-Undecaprenyl diphosphate + 8 Diphosphate (R06447, EC 2.5.1.31). Catalysed by undecaprenyl diphosphate synthase: uppS (CCU22_01945).
- trans,trans-Farnesyl diphosphate => all-trans-Octaprenyl diphosphate. trans,trans-Farnesyl diphosphate + 5 Isopentenyl diphosphate <=> all-trans-Octaprenyl diphosphate + 5 Diphosphate (R09248, EC 2.5.1.90). Catalysed by octaprenyl-diphosphate synthase: CCU22_00070.

[Modules complete in this genome]
- C10-C20 isoprenoid biosynthesis, bacteria (M00364)
